A KEGG organism pathway
Organism: Anser brachyrhynchus (Pink-footed goose)
Genes are placed on KEGG's reference pathway by orthology. The organism may not use every step.
Only part of this genome's gene assignments is listed here.

Reactions
Pyridoxal => 4-Pyridoxate. Pyridoxal + Oxygen + H2O <=> 4-Pyridoxate + Hydrogen peroxide (R01709, EC 1.2.3.1). Catalysed by aldehyde oxidase: AOX1 (308198068).

The pathway described above: Vitamin B6 metabolism - Anser brachyrhynchus (Pink-footed goose)
KEGG pathway abrc00750
Class: Metabolism > Metabolism of cofactors and vitamins
